A KEGG organism pathway
Organism: Anaerohalosphaera lusitana (Prokaryotes > Bacteria > Planctomycetota > Anaerohalosphaera)
Projected from a reference pathway through KEGG orthologs, so not all of it need apply to this organism.

[Reactions]
L-Tyrosine <=> 3-(4-Hydroxyphenyl)pyruvate. L-Tyrosine + 2-Oxoglutarate <=> 3-(4-Hydroxyphenyl)pyruvate + L-Glutamate (R00734, EC 2.6.1.1, 2.6.1.9). Catalysed by aspartate aminotransferase: STSP2_02185, patA (STSP2_02342); histidinol-phosphate aminotransferase: hisC (STSP2_00784).

This pathway is Novobiocin biosynthesis - Anaerohalosphaera lusitana.
KEGG pathway alus00401
Class: Metabolism > Biosynthesis of other secondary metabolites
